N-acetylmuramate degradation in Actinopolyspora mzabensis

Class: Amino-sugar metabolism. Proteins placed by automatic annotation (unreviewed entries).

Member: N-acetylmuramic acid 6-phosphate etherase (EC 4.2.1.126). Genes: murQ (SAMN04487820_106292, A0A1G9AWW8)
  N-acetyl-D-muramate 6-phosphate + H2O = N-acetyl-D-glucosamine 6-phosphate + (R)-lactate [RHEA:26410]
